Insulin receptor recycling

Organism: Schizosaccharomyces pombe
Source: Reactome R-SPO-77387; GO: insulin receptor recycling (GO:0038020)

Inferred computationally, by protein orthology, from the curated human pathway; names of forms and residue numbers follow that pathway's proteins.

Parent pathway: Signaling by Insulin receptor

Steps:

Step 1: Endosome acidification
Inputs: H+ [cytosol]
Outputs: H+ [endosome lumen]
Enzyme or catalyst: V-ATPase:ATP6AP1 [endosome membrane], proton transmembrane transporter activity
Where:
  V-ATPase:ATP6AP1 = complex of V-ATPase, Ghost homologue of ATP6AP1
  V-ATPase = complex of ATP6V1, ATP6V0
  ATP6V1 = complex of vma4, vma13, vma5, ATP6V1A trimer, ATP6V1B trimer, ATP6V1G dimer, vma8, vma7
  ATP6V1A trimer = complex of 3 ATP6V1A (vma1)
  ATP6V1B trimer = complex of 3 ATP6V1B
  ATP6V1B = any of ATP6V1B1 (vma2), ATP6V1B2 (vma2)
  ATP6V1G dimer = complex of 2 vma10
  ATP6V0 = complex of vma16, vma6(1-351), vph1(1-837), ATP6V0C hexamer, vma9(2-81)
  ATP6V0C hexamer = complex of 6 vma3
References, PMID: 9793760, 8682206, 3061785

Members (13): vma1, vma10, vma13, vma16, vma2, vma3, vma4, vma5, vma6, vma7, vma8, vma9, vph1